Organism: Amphiprion percula. Proteins placed by automatic annotation (unreviewed entries).

Sub-pathway: acetoacetate and fumarate from L-phenylalanine
Step 1 of 6: phenylalanine 4-monooxygenase (EC 1.14.16.1). Genes: ENSAPEG00000021861.1 (A0A3P8U069)
  (6R)-L-erythro-5,6,7,8-tetrahydrobiopterin + L-phenylalanine + O2 = (4aS,6R)-4a-hydroxy-L-erythro-5,6,7,8-tetrahydrobiopterin + L-tyrosine [RHEA:20273]
Step 2 of 6: tyrosine transaminase (EC 2.6.1.5); aromatic-amino-acid transaminase (EC 2.6.1.57). Genes: ENSAPEG00000006198.1 (A0A3P8S760)
  L-tyrosine + 2-oxoglutarate = 3-(4-hydroxyphenyl)pyruvate + L-glutamate [RHEA:15093]
Step 4 of 6: homogentisate 1,2-dioxygenase (EC 1.13.11.5). Genes: ENSAPEG00000023119.1 (A0A3P8U703)
  homogentisate + O2 = 4-maleylacetoacetate + H(+) [RHEA:15449]
Step 5 of 6: maleylacetoacetate isomerase (EC 5.2.1.2); glutathione transferase (EC 2.5.1.18). Genes: ENSAPEG00000024491.1 (A0A3P8UAN7)
  4-maleylacetoacetate = 4-fumarylacetoacetate [RHEA:14817]
  RX + glutathione = an S-substituted glutathione + a halide anion + H(+) [RHEA:16437]
Step 6 of 6: fumarylacetoacetase (EC 3.7.1.2). Genes: ENSAPEG00000000276.1 (A0A3P8RLG6)
  4-fumarylacetoacetate + H2O = acetoacetate + fumarate + H(+) [RHEA:10244]

Not placed at a step:
Other members. Genes: ENSAPEG00000023119.1 (A0A3P8U203)

Pathway: L-phenylalanine degradation (amino-acid degradation) in Amphiprion percula.
